L-valine biosynthesis in Thermasporomyces composti

Class: Amino-acid biosynthesis. Proteins placed by automatic annotation (unreviewed entries).

Sub-pathway: L-valine from pyruvate
Step 1 of 4: acetolactate synthase (EC 2.2.1.6). Genes: DFJ64_0626 (A0A3D9V0D4), DFJ64_0627 (A0A3D9V3I0)
  2 pyruvate + H(+) = (2S)-2-acetolactate + CO2 [RHEA:25249]
Step 2 of 4: ketol-acid reductoisomerase (NADP(+)) (EC 1.1.1.86); ketol-acid reductoisomerase [NAD(P)(+)] (EC 1.1.1.383). Genes: ilvC (DFJ64_0625, A0A3D9VD71)
  (2R)-2,3-dihydroxy-3-methylbutanoate + NADP(+) = (2S)-2-acetolactate + NADPH + H(+) [RHEA:22068]
  (2R,3R)-2,3-dihydroxy-3-methylpentanoate + NADP(+) = (S)-2-ethyl-2-hydroxy-3-oxobutanoate + NADPH + H(+) [RHEA:13493]
Step 3 of 4: dihydroxy-acid dehydratase (EC 4.2.1.9). Genes: ilvD (DFJ64_0628, A0A3D9VAT1)
  (2R)-2,3-dihydroxy-3-methylbutanoate = 3-methyl-2-oxobutanoate + H2O [RHEA:24809]
  (2R,3R)-2,3-dihydroxy-3-methylpentanoate = (S)-3-methyl-2-oxopentanoate + H2O [RHEA:27694]
Step 4 of 4: branched-chain-amino-acid transaminase (EC 2.6.1.42). Genes: DFJ64_0620 (A0A3D9V1H9)
  L-isoleucine + 2-oxoglutarate = (S)-3-methyl-2-oxopentanoate + L-glutamate [RHEA:24801]
  L-valine + 2-oxoglutarate = 3-methyl-2-oxobutanoate + L-glutamate [RHEA:24813]
  L-leucine + 2-oxoglutarate = 4-methyl-2-oxopentanoate + L-glutamate [RHEA:18321]
